Galactose metabolism in Geodermatophilus poikilotrophus

Class: Carbohydrate metabolism. Proteins placed by automatic annotation (unreviewed entries).

Member: UDP-glucose 4-epimerase (EC 5.1.3.2). Genes: SAMN04488546_2855 (A0A1I0FAF8), SAMN04488546_3640 (A0A1I0H6G7)
  UDP-alpha-D-glucose = UDP-alpha-D-galactose [RHEA:22168]
Other members. Genes: SAMN04488546_3122 (A0A1I0G031)
